One subsystem of Gut microbiome atlas model msp_0302, a genome-scale metabolic model of unclassified Clostridiales 2 (metagenomic species pangenome msp_0302): 6 reactions.
The model file names no subsystems; reactions are grouped by the subsystem or pathway that their identifiers have in BiGG, VMH, KEGG or MetaCyc, so a group may be only a fragment of its pathway.

- NAD + Formate => NADH + CO2 in the cytosol. Formate:NAD+ oxidoreductase (EC 1.2.1.2), no gene assigned.
- NAD + Glycine + Tetrahydrofolate <=> NADH + CO2 + NH3 + 5-10-Methylenetetrahydrofolate in the cytosol. glycine synthase (EC 2.1.2.10), no gene assigned.
- H2O + 2-Phosphoglycolate => Phosphate + H+ + Glycolate in the cytosol. 2-Phosphoglycolate phosphohydrolase (EC 3.1.3.18), no gene assigned.
- O2 + Glycolate => H2O2 + Glyoxalate in the cytosol. (S)-2-Hydroxy-acid:oxygen 2-oxidoreductase (EC 1.1.3.15), no gene assigned.
- NAD + 1,2-Ethanediol <=> NADH + H+ + Glycolaldehyde in the cytosol. Glycol:NAD+ oxidoreductase (EC 1.1.1.77), no gene assigned.
- H2O + NAD + Glycolaldehyde => NADH + 2 H+ + Glycolate in the cytosol. glycolaldehyde:NAD+ oxidoreductase (EC 1.2.1.21), no gene assigned.

Subsystem: Glyoxylate and dicarboxylate metabolism